EMBL GEMs Mahella australiensis 50 1 BON: Valine, leucine, and isoleucine metabolism
Organism: Mahella australiensis 50 1 BON
14 reactions and 11 genes.
The model file names no subsystems; reactions are grouped by the subsystem or pathway that their identifiers have in BiGG, VMH, KEGG or MetaCyc, so a group may be only a fragment of its pathway.

reaction | equation | compartment | EC | gene rule | PMID
ACHBS: 2-aceto-2-hydroxybutanoate synthase | 2-Oxobutanoate + H+ + Pyruvate → (S)-2-Aceto-2-hydroxybutanoate + CO2 | cytosol | 2.2.1.6 | (WP_013781777.1 and WP_013781868.1) or (WP_013781868.1 and WP_013782331.1) | -
KARA2: Ketol-acid reductoisomerase (2-Acetolactate) | (S)-2-Aceto-2-hydroxybutanoate + H+ + NADPH ⇌ (R)-2,3-Dihydroxy-3-methylpentanoate + NADP+ | cytosol | 1.1.1.86 | WP_013782330.1 | -
DHAD2: Dihydroxy-acid dehydratase (2,3-dihydroxy-3-methylpentanoate) | (R)-2,3-Dihydroxy-3-methylpentanoate → (S)-3-Methyl-2-oxopentanoate + H2O | cytosol | 4.2.1.9 | WP_013779865.1 | -
ILETA: Isoleucine transaminase | 2-Oxoglutarate + L-Isoleucine ⇌ (S)-3-Methyl-2-oxopentanoate + L-Glutamate | cytosol | 2.6.1.42 | WP_013779864.1 | -
LEUTA: Leucine transaminase | 2-Oxoglutarate + L-Leucine ⇌ 4-Methyl-2-oxopentanoate + L-Glutamate | cytosol | 2.6.1.67 | WP_013779864.1 | -
VALTA: Valine transaminase | 2-Oxoglutarate + L-Valine ⇌ 3-Methyl-2-oxobutanoate + L-Glutamate | cytosol | 2.6.1.6 | WP_013779864.1 | -
IPPS: 2-isopropylmalate synthase | 3-Methyl-2-oxobutanoate + Acetyl-CoA + H2O → 3-Carboxy-3-hydroxy-4-methylpentanoate + CoA + H+ | cytosol | 2.3.3.13 | WP_013782328.1 or WP_013782329.1 | -
IPPMIb: 2-isopropylmalate hydratase | 2-Isopropylmaleate + H2O ⇌ 3-Carboxy-3-hydroxy-4-methylpentanoate | cytosol | 4.2.1.33 | WP_013782326.1 and WP_041644743.1 | -
ACLS: Acetolactate synthase | H+ + 2 Pyruvate → (S)-2-Acetolactate + CO2 | cytosol | 2.2.1.6 | WP_013781868.1 or (WP_013781777.1 and WP_013781868.1) or (WP_013781868.1 and WP_013782331.1) | -
KARA1: Ketol-acid reductoisomerase (2,3-dihydroxy-3-methylbutanoate) | (R)-2,3-Dihydroxy-3-methylbutanoate + NADP+ ⇌ (S)-2-Acetolactate + H+ + NADPH | cytosol | 1.1.1.86 | WP_013782330.1 | -
DHAD1: Dihydroxy-acid dehydratase (2,3-dihydroxy-3-methylbutanoate) | (R)-2,3-Dihydroxy-3-methylbutanoate → 3-Methyl-2-oxobutanoate + H2O | cytosol | 4.2.1.9 | WP_013779865.1 | -
IPMD: 3-isopropylmalate dehydrogenase | 3-Carboxy-2-hydroxy-4-methylpentanoate + NAD+ → 3-Carboxy-4-methyl-2-oxopentanoate + H+ + NADH | cytosol | 1.1.1.85 | WP_013779805.1 | -
OMCDC: 2-Oxo-4-methyl-3-carboxypentanoate decarboxylation | 3-Carboxy-4-methyl-2-oxopentanoate + H+ → 4-Methyl-2-oxopentanoate + CO2 | cytosol | 1.1.1.85 | none (spontaneous) | -
IPPMIa: 3-isopropylmalate dehydratase | 3-Carboxy-2-hydroxy-4-methylpentanoate ⇌ 2-Isopropylmaleate + H2O | cytosol | 4.2.1.33 | WP_013782326.1 and WP_041644743.1 | -

Genes: WP_013781777.1, WP_013781868.1, WP_013782331.1, WP_013779865.1, WP_013779864.1, WP_013779805.1, WP_013782326.1, WP_041644743.1, WP_013782328.1, WP_013782329.1, WP_013782330.1